Organism: Utricularia gibba
Source: PlantRegMap
Method: promoter motif matches that lie in conserved elements or pass the FunTFBS conservation filter

Targets with a functional binding site (FunTFBS) (119):
Scf00293.g14837, Scf00276.g14410, Scf00699.g20929, Scf00051.g5506, Scf00017.g2486, Scf00026.g3404, Scf00674.g20703, Scf00846.g22220, Scf00976.g23064, Scf00344.g15912, Scf00012.g1889, Scf00586.g19786, Scf00007.g1227, Scf00004.g799, Scf00275.g14395, Scf00380.g16636, Scf00096.g8237, Scf00002.g510, Scf00493.g18566, Scf00130.g9901, Scf00038.g4529, Scf00047.g5278, Scf00275.g14394, Scf00001.g216, Scf00649.g20457,
Scf00343.g15875, Scf00390.g16813, Scf00008.g1366, Scf00353.g16110, Scf00082.g7452, Scf00108.g8847, Scf00044.g5034, Scf00092.g8039, Scf00076.g7081, Scf00074.g6979, Scf00575.g19663, Scf00081.g7434, Scf00022.g3050, Scf00015.g2169, Scf00097.g8319, Scf00053.g5704, Scf00190.g11983, Scf00530.g19070, Scf00001.g227, Scf00028.g3610, Scf00342.g15873, Scf00761.g21516, Scf00078.g7254, Scf00050.g5437, Scf00572.g19618,
Scf00033.g4062, Scf00010.g1704, Scf00033.g4063, Scf00422.g17395, Scf00008.g1381, Scf01153.g23968, Scf00046.g5134, Scf00229.g13230, Scf00008.g1365, Scf00031.g3867, Scf00175.g11550, Scf00017.g2484, Scf00029.g3721, Scf01272.g24368, Scf00371.g16456, Scf00421.g17381, Scf00013.g2018, Scf00594.g19883, Scf00108.g8876, Scf00121.g9475, Scf00023.g3122, Scf00004.g798, Scf00229.g13245, Scf00609.g20057, Scf00064.g6456,
Scf00506.g18768, Scf00093.g8077, Scf00635.g20303, Scf00392.g16854, Scf00076.g7133, Scf00025.g3297, Scf00008.g1438, Scf01153.g23967, Scf00121.g9476, Scf00624.g20180, Scf00048.g5322, Scf00089.g7880, Scf00464.g18108, Scf00236.g13463, Scf00229.g13231, Scf00041.g4794, Scf00002.g452, Scf00855.g22287, Scf00374.g16503, Scf00053.g5669, Scf00118.g9365, Scf00222.g13037, Scf00557.g19431, Scf00016.g2310, Scf00102.g8573,
Scf00161.g11092, Scf00338.g15782, Scf00412.g17224, Scf00818.g22006, Scf00041.g4775, Scf00025.g3276, Scf00003.g606, Scf00028.g3576, Scf00374.g16508, Scf00264.g14119, Scf00001.g288, Scf01060.g23514, Scf00103.g8625, Scf00057.g5976, Scf00290.g14764, Scf00053.g5664, Scf00297.g14942, Scf00414.g17259, Scf00007.g1334

Targets with a motif in a conserved element (223):
Scf00371.g16447, Scf00026.g3419, Scf01035.g23388, Scf00048.g5326, Scf00082.g7477, Scf00013.g1988, Scf00064.g6446, Scf00960.g22974, Scf00044.g5005, Scf00466.g18143, Scf00074.g6992, Scf00004.g800, Scf00153.g10749, Scf00061.g6285, Scf00286.g14688, Scf00039.g4619, Scf00004.g867, Scf00577.g19689, Scf00378.g16585, Scf00297.g14952, Scf00773.g21637, Scf00007.g1204, Scf00013.g1948, Scf00115.g9191, Scf00016.g2335,
Scf00019.g2751, Scf01055.g23486, Scf00440.g17715, Scf00783.g21719, Scf00076.g7116, Scf00126.g9748, Scf00348.g15982, Scf00428.g17507, Scf00016.g2317, Scf00705.g20989, Scf00540.g19219, Scf00022.g3069, Scf00059.g6097, Scf00034.g4134, Scf00540.g19218, Scf00826.g22059, Scf00024.g3189, Scf00001.g336, Scf00100.g8455, Scf00013.g1949, Scf00400.g17026, Scf00111.g9008, Scf00531.g19087, Scf00863.g22326, Scf00641.g20367,
Scf01155.g23981, Scf01148.g23935, Scf00201.g12381, Scf00039.g4618, Scf00137.g10156, Scf00348.g15981, Scf00926.g22763, Scf00082.g7476, Scf00974.g23052, Scf00783.g21726, Scf00031.g3895, Scf00759.g21497, Scf00509.g18802, Scf01087.g23656, Scf00261.g14055, Scf00119.g9414, Scf00791.g21790, Scf00017.g2468, Scf00566.g19527, Scf00196.g12211, Scf00076.g7091, Scf00487.g18488, Scf00479.g18325, Scf00536.g19164, Scf00370.g16432,
Scf00796.g21834, Scf00599.g19933, Scf00142.g10358, Scf00020.g2823, Scf00040.g4664, Scf00047.g5253, Scf00052.g5569, Scf00013.g2023, Scf00376.g16539, Scf00031.g3902, Scf00093.g8076, Scf00349.g16005, Scf00057.g5996, Scf00185.g11816, Scf00430.g17530, Scf00099.g8418, Scf00133.g10027, Scf00371.g16446, Scf00086.g7697, Scf00050.g5445, Scf00735.g21277, Scf00058.g6021, Scf00017.g2438, Scf00044.g4981, Scf00045.g5097,
Scf00394.g16883, Scf00004.g801, Scf00140.g10278, Scf00056.g5919, Scf01162.g24004, Scf00112.g9064, Scf00233.g13364, Scf01183.g24075, Scf00133.g10028, Scf00002.g428, Scf00586.g19796, Scf00004.g794, Scf00024.g3179, Scf00899.g22586, Scf00276.g14435, Scf00071.g6845, Scf00160.g11051, Scf00114.g9151, Scf00459.g18048, Scf00258.g13982, Scf00452.g17913, Scf00018.g2602, Scf00691.g20855, Scf00153.g10738, Scf00223.g13076,
Scf00304.g15086, Scf00497.g18635, Scf00106.g8768, Scf00067.g6630, Scf00232.g13345, Scf00576.g19679, Scf01171.g24036, Scf00038.g4506, Scf00410.g17186, Scf00093.g8082, Scf00799.g21859, Scf00039.g4603, Scf00147.g10512, Scf00152.g10719, Scf00184.g11776, Scf00086.g7698, Scf00441.g17733, Scf00003.g693, Scf00314.g15281, Scf00806.g21924, Scf00410.g17185, Scf00019.g2752, Scf00001.g231, Scf00237.g13480, Scf00198.g12283,
Scf00115.g9179, Scf00018.g2540, Scf00001.g315, Scf00001.g116, Scf00373.g16491, Scf00065.g6491, Scf00487.g18487, Scf00394.g16884, Scf00085.g7664, Scf00273.g14350, Scf00106.g8769, Scf00049.g5380, Scf00158.g10961, Scf00196.g12210, Scf00543.g19265, Scf00303.g15069, Scf00018.g2618, Scf00157.g10904, Scf00742.g21337, Scf00429.g17515, Scf00048.g5325, Scf00160.g11023, Scf00185.g11823, Scf00868.g22369, Scf00969.g23030,
Scf00027.g3455, Scf00137.g10155, Scf00198.g12282, Scf00089.g7871, Scf00367.g16366, Scf00001.g292, Scf00104.g8651, Scf00022.g3044, Scf00127.g9770, Scf00055.g5818, Scf00122.g9551, Scf00069.g6774, Scf00812.g21957, Scf00287.g14701, Scf00056.g5918, Scf00024.g3168, Scf00276.g14436, Scf00230.g13280, Scf00059.g6128, Scf00851.g22257, Scf00169.g11355, Scf00376.g16541, Scf00155.g10826, Scf00079.g7299, Scf00121.g9501,
Scf00350.g16031, Scf00301.g15023, Scf00151.g10675, Scf00303.g15079, Scf00082.g7514, Scf00002.g420, Scf01186.g24084, Scf00017.g2442, Scf00013.g1985, Scf00001.g139, Scf00230.g13281, Scf00555.g19397, Scf00115.g9204, Scf00011.g1751, Scf00155.g10807, Scf00145.g10430, Scf00268.g14229, Scf00682.g20769, Scf00032.g4000, Scf00979.g23082, Scf00131.g9953, Scf00871.g22387, Scf00271.g14314

Regulon: Scf00010.g1598 targets
